Cbr1
Organism: Mus musculus (translated from human by orthology)
Identifier: P48758
Protein name: Carbonyl reductase [NADPH] 1

Regulation collected from pathway and interaction resources:
- Ahr induces transcription of Cbr1 [ExTRI, GEREDB, Pavlidis2021; PMID 17569794, 22531821]
- Foxp3 (Forkhead box protein P3) regulates transcription of Cbr1 [HTRIdb; PMID 20554955]
- Binding partners, no direction known: Cbr3 [HINT, IntAct; PMID 26496610, 33961781]; Ercc8 [HPRD, SPIKE; PMID 16169070]; Prkab1 [HINT, SPIKE; PMID 17353931, 20562859, 17145710]